LOC103872852 targets
Brassica rapa, PlantRegMap

Product: protein NLP4
Method: promoter motif matches that lie in conserved elements or pass the FunTFBS conservation filter

Targets with a functional binding site (FunTFBS) (59):
LOC103827879, LOC103828109, LOC103829204, LOC103829720, LOC103831180, LOC103831561, LOC103831610, LOC103833483, LOC103833756, LOC103834546, LOC103834620, LOC103834884, LOC103835452, LOC103836976, LOC103837747, LOC103837957, LOC103839848, LOC103840489, LOC103841707, LOC103846339, LOC103847193, LOC103847779, LOC103848494, LOC103848939, LOC103850941,
LOC103851947, LOC103852586, LOC103853469, LOC103853583, LOC103853788, LOC103854193, LOC103854256, LOC103854576, LOC103855067, LOC103855814, LOC103856860, LOC103857280, LOC103857472, LOC103858228, LOC103860282, LOC103861777, LOC103862141, LOC103862715, LOC103863872, LOC103864093, LOC103864898, LOC103865982, LOC103866351, LOC103866760, LOC103870636,
LOC103871258, LOC103872688, LOC103873683, LOC103875346, TRNAD-GUC, TRNAE-CUC, TRNAE-UUC, TRNAG-GCC, TRNAL-AAG

Targets with a motif in a conserved element (633):
LOC103249159, LOC103827608, LOC103827609, LOC103827611, LOC103827749, LOC103827753, LOC103827950, LOC103827955, LOC103827991, LOC103828105, LOC103828107, LOC103828164, LOC103828169, LOC103828172, LOC103828407, LOC103828526, LOC103828556, LOC103828640, LOC103828670, LOC103828762, LOC103828928, LOC103829004, LOC103829007, LOC103829028, LOC103829116,
LOC103829149, LOC103829194, LOC103829196, LOC103829232, LOC103829276, LOC103829279, LOC103829403, LOC103829441, LOC103829445, LOC103829468, LOC103829653, LOC103829759, LOC103829931, LOC103829978, LOC103830064, LOC103830070, LOC103830097, LOC103830117, LOC103830134, LOC103830256, LOC103830296, LOC103830362, LOC103830413, LOC103830437, LOC103830843,
LOC103830845, LOC103830858, LOC103830869, LOC103830896, LOC103831117, LOC103831439, LOC103831443, LOC103831667, LOC103831685, LOC103831725, LOC103831801, LOC103831814, LOC103831819, LOC103831949, LOC103832024, LOC103832165, LOC103832180, LOC103832186, LOC103832199, LOC103832292, LOC103832341, LOC103832342, LOC103832387, LOC103832458, LOC103832489,
LOC103832503, LOC103832549, LOC103832987, LOC103833011, LOC103833012, LOC103833193, LOC103833226, LOC103833417, LOC103833419, LOC103833435, LOC103833608, LOC103833619, LOC103833739, LOC103833752, LOC103833854, LOC103833922, LOC103833960, LOC103833996, LOC103834203, LOC103834205, LOC103834244, LOC103834298, LOC103834354, LOC103834443, LOC103834457,
LOC103834523, LOC103834625, LOC103834641, LOC103834797, LOC103834804, LOC103834824, LOC103834844, LOC103834851, LOC103835167, LOC103835209, LOC103835256, LOC103835280, LOC103835294, LOC103835314, LOC103835392, LOC103835428, LOC103835572, LOC103835592, LOC103835734, LOC103835812, LOC103835965, LOC103835967, LOC103836001, LOC103836011, LOC103836016,
LOC103836076, LOC103836128, LOC103836129, LOC103836209, LOC103836230, LOC103836253, LOC103836425, LOC103836441, LOC103836464, LOC103836488, LOC103836528, LOC103836535, LOC103836551, LOC103836630, LOC103836724, LOC103836761, LOC103836883, LOC103837065, LOC103837077, LOC103837155, LOC103837227, LOC103837315, LOC103837327, LOC103837361, LOC103837433,
LOC103837459, LOC103837494, LOC103837553, LOC103837561, LOC103837658, LOC103837660, LOC103837868, LOC103837910, LOC103837925, LOC103837963, LOC103837971, LOC103838095, LOC103838297, LOC103838299, LOC103838548, LOC103838598, LOC103839216, LOC103839395, LOC103839403, LOC103839408, LOC103839438, LOC103839483, LOC103839741, LOC103839831, LOC103839930,
LOC103839961, LOC103840123, LOC103840124, LOC103840155, LOC103840160, LOC103840179, LOC103840247, LOC103840321, LOC103840371, LOC103840372, LOC103840458, LOC103840495, LOC103840715, LOC103840717, LOC103840779, LOC103841124, LOC103841159, LOC103841195, LOC103841233, LOC103841235, LOC103841246, LOC103841323, LOC103841421, LOC103842008, LOC103842050,
LOC103842061, LOC103842093, LOC103842095, LOC103842120, LOC103842371, LOC103842393, LOC103842493, LOC103842567, LOC103842664, LOC103842761, LOC103842762, LOC103842775, LOC103842811, LOC103842823, LOC103842877, LOC103842977, LOC103842981, LOC103842992, LOC103843177, LOC103843248, LOC103843249, LOC103843434, LOC103843447, LOC103843465, LOC103843495,
LOC103843581, LOC103843622, LOC103843633, LOC103843726, LOC103843813, LOC103843876, LOC103843963, LOC103844005, LOC103844083, LOC103844256, LOC103844286, LOC103844288, LOC103844296, LOC103844412, LOC103844539, LOC103844593, LOC103844708, LOC103844710, LOC103844736, LOC103844904, LOC103844941, LOC103844998, LOC103845037, LOC103845053, LOC103845205,
LOC103845247, LOC103845248, LOC103845341, LOC103845394, LOC103845468, LOC103845540, LOC103845648, LOC103845663, LOC103845672, LOC103845706, LOC103845708, LOC103845947, LOC103846196, LOC103846324, LOC103846526, LOC103846588, LOC103846661, LOC103846662, LOC103846694, LOC103846707, LOC103846802, LOC103846885, LOC103846958, LOC103847070, LOC103847127,
LOC103847133, LOC103847159, LOC103848021, LOC103848056, LOC103848159, LOC103848160, LOC103848172, LOC103848457, LOC103848470, LOC103848509, LOC103848510, LOC103848858, LOC103848884, LOC103848890, LOC103848962, LOC103849007, LOC103849010, LOC103849020, LOC103849173, LOC103849253, LOC103849256, LOC103849265, LOC103849698, LOC103849699, LOC103849729,
LOC103849747, LOC103850041, LOC103850130, LOC103850226, LOC103850240, LOC103850244, LOC103850277, LOC103850857, LOC103850868, LOC103850872, LOC103850875, LOC103850878, LOC103850897, LOC103851120, LOC103851324, LOC103851434, LOC103851617, LOC103851697, LOC103851720, LOC103851754, LOC103851856, LOC103851882, LOC103851966, LOC103852266, LOC103852321,
LOC103852472, LOC103852477, LOC103852682, LOC103852819, LOC103852832, LOC103853010, LOC103853192, LOC103853430, LOC103853452, LOC103853641, LOC103853761, LOC103853836, LOC103853852, LOC103853922, LOC103853943, LOC103854082, LOC103854084, LOC103854244, LOC103854273, LOC103854309, LOC103854507, LOC103854512, LOC103854552, LOC103854623, LOC103854922,
LOC103855102, LOC103855311, LOC103855417, LOC103855522, LOC103855621, LOC103855651, LOC103855762, LOC103855790, LOC103855810, LOC103855839, LOC103855885, LOC103855911, LOC103855922, LOC103855924, LOC103855936, LOC103856046, LOC103856169, LOC103856195, LOC103856199, LOC103856221, LOC103856268, LOC103856269, LOC103856346, LOC103856377, LOC103856412,
LOC103856447, LOC103856541, LOC103856803, LOC103856838, LOC103856868, LOC103856869, LOC103856983, LOC103857122, LOC103857215, LOC103857226, LOC103857275, LOC103857312, LOC103857368, LOC103857555, LOC103857640, LOC103857673, LOC103857916, LOC103857938, LOC103857986, LOC103858063, LOC103858089, LOC103858160, LOC103858474, LOC103858583, LOC103858782,
LOC103858870, LOC103858889, LOC103859025, LOC103859121, LOC103859203, LOC103859244, LOC103859265, LOC103859341, LOC103859454, LOC103859503, LOC103859538, LOC103859541, LOC103859545, LOC103859554, LOC103859608, LOC103859633, LOC103859679, LOC103859736, LOC103859751, LOC103859804, LOC103859929, LOC103859994, LOC103860118, LOC103860138, LOC103860192,
LOC103860336, LOC103860402, LOC103860474, LOC103860703, LOC103860891, LOC103860892, LOC103860925, LOC103861217, LOC103861233, LOC103861339, LOC103861445, LOC103861451, LOC103861474, LOC103861487, LOC103861508, LOC103861668, LOC103861706, LOC103861860, LOC103862006, LOC103862056, LOC103862150, LOC103862181, LOC103862252, LOC103862499, LOC103862587,
LOC103862623, LOC103862642, LOC103862713, LOC103862729, LOC103862829, LOC103862960, LOC103862998, LOC103863060, LOC103863241, LOC103863465, LOC103863478, LOC103863488, LOC103863541, LOC103863640, LOC103863721, LOC103863746, LOC103863841, LOC103863949, LOC103864133, LOC103864146, LOC103864178, LOC103864242, LOC103864261, LOC103864769, LOC103864770,
LOC103864834, LOC103865255, LOC103865306, LOC103865336, LOC103865340, LOC103865360, LOC103865455, LOC103865481, LOC103865603, LOC103865692, LOC103865816, LOC103865933, LOC103865990, LOC103866019, LOC103866159, LOC103866223, LOC103866246, LOC103866329, LOC103866342, LOC103866420, LOC103866454, LOC103866516, LOC103866523, LOC103866622, LOC103866632,
LOC103866724, LOC103866734, LOC103866742, LOC103866851, LOC103867087, LOC103867337, LOC103867362, LOC103867371, LOC103867385, LOC103867427, LOC103867431, LOC103867477, LOC103867616, LOC103867758, LOC103867967, LOC103867971, LOC103868003, LOC103868180, LOC103868242, LOC103868278, LOC103868550, LOC103868709, LOC103868778, LOC103868931, LOC103868934,
LOC103868942, LOC103868951, LOC103869020, LOC103869106, LOC103869139, LOC103869187, LOC103869208, LOC103869275, LOC103869277, LOC103869315, LOC103869695, LOC103869735, LOC103869845, LOC103869934, LOC103869999, LOC103870053, LOC103870087, LOC103870154, LOC103870170, LOC103870269, LOC103870456, LOC103870608, LOC103870609, LOC103870655, LOC103870686,
LOC103870706, LOC103870866, LOC103870888, LOC103870929, LOC103871012, LOC103871264, LOC103871437, LOC103871471, LOC103871480, LOC103871603, LOC103871618, LOC103871761, LOC103871769, LOC103871823, LOC103871868, LOC103871870, LOC103871894, LOC103871908, LOC103872090, LOC103872152, LOC103872162, LOC103872199, LOC103872332, LOC103872415, LOC103872428,
LOC103872520, LOC103872565, LOC103872715, LOC103872998, LOC103873029, LOC103873094, LOC103873193, LOC103873194, LOC103873233, LOC103873249, LOC103873379, LOC103873380, LOC103873408, LOC103873626, LOC103873763, LOC103873808, LOC103873834, LOC103873835, LOC103873957, LOC103873959, LOC103874199, LOC103874200, LOC103874212, LOC103874350, LOC103874398,
LOC103874451, LOC103874457, LOC103874477, LOC103874491, LOC103874514, LOC103874568, LOC103874692, LOC103874699, LOC103875007, LOC103875082, LOC103875098, LOC103875207, LOC103875208, LOC103875241, LOC103875244, LOC103875245, LOC103875289, LOC103875393, LOC103875457, MIR172A, TRNAA-UGC, TRNAC-GCA, TRNAF-GAA, TRNAG-CCC, TRNAK-CUU,
TRNAK-UUU, TRNAM-CAU, TRNAQ-CUG, TRNAR-UCG, TRNAR-UCU, TRNAT-CGU, TRNAV-AAC, TRNAW-CCA
